Organism: Malus domestica
Source: MapMan bin assignment (PLAZA 5.0)

Origin recognition complex (14):
MD01G1065000, MD01G1239300, MD03G1176600, MD07G1032700, MD07G1135400, MD08G1103300, MD11G1197200, MD13G1032600, MD13G1032700, MD13G1073100, MD15G1084600, MD16G1034700, MD16G1073900, MD16G1074100

MCM replicative helicase complex (18):
MD00G1085600, MD01G1012600, MD01G1166300, MD01G1183300, MD02G1011900, MD03G1295400, MD05G1242400, MD05G1286600, MD07G1233000, MD09G1087500, MD10G1066500, MD10G1224200, MD10G1264100, MD11G1314600, MD13G1134100, MD15G1157500, MD16G1144700, MD17G1076300

Helicase auxiliary factor (7):
MD05G1158100, MD05G1191300, MD05G1191600, MD05G1199700, MD10G1150800, MD10G1150900, MD10G1178300

Helicase loading factor (2):
MD03G1072700 MD11G1078800

Topoisomerase (3):
MD00G1109500, MD13G1176900, MD16G1178600

Topoisomerase (2):
MD02G1308000, MD07G1017700

Chromatin stabilizing factor (3):
MD09G1255500, MD17G1248700, MD00G1172700

MapMan bin: Cell cycle organisation > DNA replication > preinitiation
Identifier: 13.2.1
Parent bin: Cell cycle organisation > DNA replication
Child terms with annotated genes: Cell cycle organisation > DNA replication > preinitiation > origin recognition complex (14); Cell cycle organisation > DNA replication > preinitiation > MCM replicative DNA helicase complex (18); Cell cycle organisation > DNA replication > preinitiation > helicase auxiliary factor (CDT1) (7); Cell cycle organisation > DNA replication > preinitiation > helicase loading factor (CDC6) (2); Cell cycle organisation > DNA replication > preinitiation > DNA topoisomerase (TOP1) (3); Cell cycle organisation > DNA replication > preinitiation > DNA topoisomerase (TOP2) (2); Cell cycle organisation > DNA replication > preinitiation > chromatin stabilizing factor (TSK) (3)
